S-adenosyl-L-methionine biosynthesis

Organism: Anacardium occidentale
Source: CashewCyc enzyme list, placed on PMN pathways by enzyme name (computationally predicted pathway/genome database)

Identifier: SAM-PWY
Synonyms: S-adenosylmethionine biosynthesis
Pathway class: S-adenosyl-L-methionine Biosynthesis
Part of: L-methionine salvage cycle I (bacteria and plants); L-methionine salvage cycle II (plants)
Linked pathways: L-methionine -> L-methionine biosynthesis I
Evidence in the reference record: experimental

Summary (from the reference record of this pathway):
The biosynthesis of S-adenosylmethionine (SAM), an important methyl donor, is from methionine. The condensation of methionine and ATP results in a positively charged and thus active sulfonium ion in SAM, and consequently the bounded methyl group can be easily transferred to methyl acceptors.

Reaction steps:
1. ATP + L-methionine + H2O => S-adenosyl-L-methionine + phosphate + diphosphate (EC 2.5.1.6; S-ADENMETSYN-RXN)
   enzyme: methionine adenosyltransferase, encoded by Anaoc.0005s0254, Anaoc.0020s0310, Anaoc.0809s0005, Anaoc.0008s1269, Anaoc.0008s0043, Anaoc.0001s0596, Anaoc.0002s1736, Anaoc.0006s1593, Anaoc.0650s0008, Anaoc.0005s1386

Genes (10): Anaoc.0005s0254, Anaoc.0020s0310, Anaoc.0809s0005, Anaoc.0008s1269, Anaoc.0008s0043, Anaoc.0001s0596, Anaoc.0002s1736, Anaoc.0006s1593, Anaoc.0650s0008, Anaoc.0005s1386
